A KEGG organism pathway
Organism: Pseudomonas asturiensis (Prokaryotes > Bacteria > other Gammaproteobacteria > Pseudomonas)
Projected from a reference pathway through KEGG orthologs, so not all of it need apply to this organism.

Reactions:
Acetyl-CoA <=> Acetyl phosphate. Acetyl-CoA + Orthophosphate <=> CoA + Acetyl phosphate (R00230, EC 2.3.1.8). Catalysed by phosphate acetyltransferase: N015_05660.
L-Glutamate => 2-Oxoglutarate. L-Glutamate + NAD+ + H2O <=> 2-Oxoglutarate + Ammonia + NADH + H+ (R00243, EC 1.4.1.2). Catalysed by glutamate dehydrogenase: N015_09115.
Taurine => 5-L-Glutamyl-taurine. (5-L-Glutamyl)-peptide + Taurine <=> Peptide + 5-L-Glutamyl-taurine (R01687, EC 2.3.2.2). Catalysed by gamma-glutamyltranspeptidase / glutathione hydrolase: ggt (N015_04285), N015_15810.

This pathway is Taurine and hypotaurine metabolism - Pseudomonas asturiensis.
KEGG pathway past00430
Class: Metabolism > Metabolism of other amino acids
